Drug metabolism - other enzymes - Dermatophagoides pteronyssinus (European house dust mite)
KEGG pathway dpte00983
Organism: Dermatophagoides pteronyssinus (European house dust mite) (Eukaryotes > Animals > other Arthropods > Chelicerates)
Derived from the reference map by orthology, which does not show that the pathway is active here.
Class: Metabolism > Xenobiotics biodegradation and metabolism

## Reactions
* 5'-Deoxy-5-fluorocytidine => Doxifluridine (JP19/INN). 5'-Deoxy-5-fluorocytidine + H2O <=> 5'-Deoxy-5-fluorouridine + Ammonia (R08221, EC 3.5.4.5). Catalysed by cytidine deaminase: 113789243.
* Fluorouracil (JP19/USP/INN) => 5,6-Dihydro-5-fluorouracil. 5-FU + NADPH + H+ <=> 5,6-Dihydro-5-fluorouracil + NADP+ (R08226, EC 1.3.1.2). Catalysed by dihydropyrimidine dehydrogenase (NADP+): su(r) (113799579).
* 5,6-Dihydro-5-fluorouracil => alpha-Fluoro-beta-ureidopropionic acid. 5,6-Dihydro-5-fluorouracil + H2O <=> alpha-Fluoro-beta-ureidopropionic acid (R08227, EC 3.5.2.2). Catalysed by dihydropyrimidinase: CRMP (113797115).
* Fluorouracil (JP19/USP/INN) <=> 5-Fluorouridine. 5-FU + alpha-D-Ribose 1-phosphate <=> 5-Fluorouridine + Orthophosphate (R08229, EC 2.4.2.3). Catalysed by uridine phosphorylase: 113799599.
* 5-Fluorouridine => 5-Fluorouridine monophosphate. 5-Fluorouridine + ATP <=> 5-Fluorouridine monophosphate + ADP (R08232, EC 2.7.1.48). Catalysed by uridine kinase: 113790338, l(2)k01209 (113795854).
* 5-Fluorouridine monophosphate => 5-Fluorouridine diphosphate. ATP + 5-Fluorouridine monophosphate <=> ADP + 5-Fluorouridine diphosphate (R11891, EC 2.7.4.14). Catalysed by UMP-CMP kinase: Cmpk (113790978), 113795382, 113796076.
* 5-Fluorouridine diphosphate => 5-Fluorodeoxyuridine diphosphate. 5-Fluorodeoxyuridine diphosphate + Thioredoxin disulfide + H2O <=> 5-Fluorouridine diphosphate + Thioredoxin (R11893, EC 1.17.4.1). Catalysed by ribonucleoside-diphosphate reductase subunit M1: 113792415, 113796683, 113798110; ribonucleoside-diphosphate reductase subunit M2: RnrS (113798910).
* 5-Fluorodeoxyuridine diphosphate => 5-Fluorodeoxyuridine triphosphate. ATP + 5-Fluorodeoxyuridine diphosphate <=> ADP + 5-Fluorodeoxyuridine triphosphate (R11895, EC 2.7.4.6). Catalysed by nucleoside-diphosphate kinase: 113791536, awd (113799623).
* 5-Fluorodeoxyuridine monophosphate => 5-Fluorodeoxyuridine diphosphate. ATP + 5-Fluorodeoxyuridine monophosphate <=> ADP + 5-Fluorodeoxyuridine diphosphate (R11892, EC 2.7.4.14). Catalysed by UMP-CMP kinase: Cmpk, 113795382, 113796076.
* 5-Fluorouridine diphosphate => 5-Fluorouridine triphosphate. ATP + 5-Fluorouridine diphosphate <=> ADP + 5-Fluorouridine triphosphate (R11894, EC 2.7.4.6). Catalysed by nucleoside-diphosphate kinase: 113791536, awd.
* Floxuridine (USP/INN) => 5-Fluorodeoxyuridine monophosphate. 5-Fluorodeoxyuridine + ATP <=> 5-Fluorodeoxyuridine monophosphate + ADP (R08233, EC 2.7.1.21). Catalysed by thymidine kinase: 113791188.
* Fluorouracil (JP19/USP/INN) => 5-Fluorouridine monophosphate. 5-FU + 5-Phospho-alpha-D-ribose 1-diphosphate <=> 5-Fluorouridine monophosphate + Diphosphate (R08231, EC 2.4.2.10). Catalysed by uridine monophosphate synthetase: 113791675.
* 6-Methylmercaptopurine => 6-Methylthiopurine 5'-monophosphate ribonucleotide. 6-Methylmercaptopurine + 5-Phospho-alpha-D-ribose 1-diphosphate <=> 6-Methylthiopurine 5'-monophosphate ribonucleotide + Diphosphate (R08238, EC 2.4.2.8). Catalysed by hypoxanthine phosphoribosyltransferase: 113793928, 113796133.
* Mercaptopurine (INN) => 6-Thioinosine-5'-monophosphate. 6-Mercaptopurine + 5-Phospho-alpha-D-ribose 1-diphosphate <=> 6-Thioinosine-5'-monophosphate + Diphosphate (R08237, EC 2.4.2.8). Catalysed by hypoxanthine phosphoribosyltransferase: 113793928, 113796133.
* 6-Thioinosine-5'-monophosphate => 6-Thioxanthine 5'-monophosphate. 6-Thioinosine-5'-monophosphate + NAD+ + H2O <=> 6-Thioxanthine 5'-monophosphate + NADH + H+ (R08240, EC 1.1.1.205). Catalysed by IMP dehydrogenase: ras (113797109).
* 6-Thioxanthine 5'-monophosphate => 6-Thioguanosine monophosphate. 6-Thioxanthine 5'-monophosphate + ATP + L-Glutamine + H2O <=> 6-Thioguanosine monophosphate + AMP + Diphosphate + L-Glutamate (R08244, EC 6.3.5.2). Catalysed by GMP synthase (glutamine-hydrolysing): bur (113790332).
* 6-Mercaptopurine ribonucleoside triphosphate => 6-Thioinosine-5'-monophosphate. 6-Mercaptopurine ribonucleoside triphosphate + H2O <=> 6-Thioinosine-5'-monophosphate + Diphosphate (R08243, EC 3.6.1.66). Catalysed by XTP/dITP diphosphohydrolase: 113798903.
* Tioguanine (INN) => 6-Thioguanosine monophosphate. Thioguanine + 5-Phospho-alpha-D-ribose 1-diphosphate <=> 6-Thioguanosine monophosphate + Diphosphate (R08245, EC 2.4.2.8). Catalysed by hypoxanthine phosphoribosyltransferase: 113793928, 113796133.
* Hepatotoxins => R-S-Glutathione. Hepatotoxins + Glutathione <=> R-S-Glutathione (R11905, EC 2.5.1.18). Catalysed by glutathione S-transferase: 113791093, 113791406, 113793419, 113793420, 113795129, 113797664, 113798324, 113798691, 113798822, 113798824.
* SN38 glucuronide => SN-38. SN38 glucuronide + H2O <=> SN-38 + D-Glucuronate (R08260, EC 3.2.1.31). Catalysed by beta-glucuronidase: 113794176.
